Regulon: Carubv10011841m.g targets
Species: Capsella rubella
Database: PlantRegMap
Method: promoter motif matches that lie in conserved elements or pass the FunTFBS conservation filter

Targets with a functional binding site (FunTFBS) (35):
Carubv10014536m.g, Carubv10016209m.g, Carubv10010071m.g, Carubv10023908m.g, Carubv10003198m.g, Carubv10014144m.g, Carubv10028622m.g, Carubv10012087m.g, Carubv10021225m.g, Carubv10022708m.g, Carubv10022403m.g, Carubv10015330m.g, Carubv10000727m.g, Carubv10014823m.g, Carubv10026878m.g, Carubv10026110m.g, Carubv10010275m.g, Carubv10006842m.g, Carubv10005287m.g, Carubv10006809m.g, Carubv10008610m.g, Carubv10017954m.g, Carubv10017892m.g, Carubv10009966m.g, Carubv10025942m.g,
Carubv10013295m.g, Carubv10015442m.g, Carubv10010984m.g, Carubv10009408m.g, Carubv10005928m.g, Carubv10001549m.g, Carubv10018092m.g, Carubv10001593m.g, Carubv10020822m.g, Carubv10016371m.g

Targets with a motif in a conserved element (118):
Carubv10007159m.g, Carubv10020814m.g, Carubv10002724m.g, Carubv10020929m.g, Carubv10017374m.g, Carubv10002877m.g, Carubv10005383m.g, Carubv10001937m.g, Carubv10007375m.g, Carubv10026314m.g, Carubv10017963m.g, Carubv10027835m.g, Carubv10017967m.g, Carubv10019768m.g, Carubv10010865m.g, Carubv10005196m.g, Carubv10012348m.g, Carubv10024880m.g, Carubv10013332m.g, Carubv10028526m.g, Carubv10016625m.g, Carubv10001997m.g, Carubv10008850m.g, Carubv10016404m.g, Carubv10026484m.g,
Carubv10019829m.g, Carubv10007107m.g, Carubv10005690m.g, Carubv10005018m.g, Carubv10027777m.g, Carubv10001487m.g, Carubv10000208m.g, Carubv10008324m.g, Carubv10012335m.g, Carubv10027254m.g, Carubv10001084m.g, Carubv10010475m.g, Carubv10024950m.g, Carubv10006869m.g, Carubv10005264m.g, Carubv10012930m.g, Carubv10028265m.g, Carubv10009643m.g, Carubv10019154m.g, Carubv10016787m.g, Carubv10001257m.g, Carubv10024137m.g, Carubv10023932m.g, Carubv10005896m.g, Carubv10002078m.g,
Carubv10004447m.g, Carubv10025046m.g, Carubv10020232m.g, Carubv10007493m.g, Carubv10009032m.g, Carubv10000391m.g, Carubv10020960m.g, Carubv10021076m.g, Carubv10005647m.g, Carubv10013990m.g, Carubv10026217m.g, Carubv10010227m.g, Carubv10017933m.g, Carubv10010748m.g, Carubv10021766m.g, Carubv10011793m.g, Carubv10016532m.g, Carubv10004947m.g, Carubv10023015m.g, Carubv10016422m.g, Carubv10023506m.g, Carubv10021283m.g, Carubv10016133m.g, Carubv10013130m.g, Carubv10015120m.g,
Carubv10006832m.g, Carubv10002245m.g, Carubv10022483m.g, Carubv10014825m.g, Carubv10009929m.g, Carubv10013983m.g, Carubv10028272m.g, Carubv10027385m.g, Carubv10005700m.g, Carubv10009875m.g, Carubv10000635m.g, Carubv10004419m.g, Carubv10028608m.g, Carubv10024252m.g, Carubv10014092m.g, Carubv10018326m.g, Carubv10002394m.g, Carubv10012468m.g, Carubv10021065m.g, Carubv10000587m.g, Carubv10000097m.g, Carubv10028278m.g, Carubv10006974m.g, Carubv10012376m.g, Carubv10010208m.g,
Carubv10027950m.g, Carubv10023993m.g, Carubv10002113m.g, Carubv10025265m.g, Carubv10000978m.g, Carubv10022019m.g, Carubv10010533m.g, Carubv10019902m.g, Carubv10002330m.g, Carubv10017987m.g, Carubv10023738m.g, Carubv10021412m.g, Carubv10024168m.g, Carubv10012118m.g, Carubv10007209m.g, Carubv10010796m.g, Carubv10017432m.g, Carubv10009992m.g
